Fatty acid biosynthesis in Flintibacter faecis

Class: Lipid metabolism. Proteins placed by automatic annotation (unreviewed entries).

Member: beta-ketoacyl-[acyl-carrier-protein] synthase III (EC 2.3.1.180). Genes: H8S55_01050 (A0A8J6J1W6)
  malonyl-[ACP] + acetyl-CoA + H(+) = 3-oxobutanoyl-[ACP] + CO2 + CoA [RHEA:12080]
Member: 3-oxoacyl-[acyl-carrier-protein] reductase (EC 1.1.1.100). Genes: fabG (H8S55_01035, A0A8J6M437)
  a (3R)-hydroxyacyl-[ACP] + NADP(+) = a 3-oxoacyl-[ACP] + NADPH + H(+) [RHEA:17397]
Member: beta-ketoacyl-[acyl-carrier-protein] synthase I (EC 2.3.1.41); beta-ketoacyl-[acyl-carrier-protein] synthase II (EC 2.3.1.179). Genes: fabF (H8S55_01030, A0A8J6M4U6)
  a fatty acyl-[ACP] + malonyl-[ACP] + H(+) = a 3-oxoacyl-[ACP] + holo-[ACP] + CO2 [RHEA:22836]
  (9Z)-hexadecenoyl-[ACP] + malonyl-[ACP] + H(+) = 3-oxo-(11Z)-octadecenoyl-[ACP] + holo-[ACP] + CO2 [RHEA:55040]
Other members. Genes: acpP (H8S55_01075, A0A8J6IX44), accB (H8S55_01070, A0A8J6J1K5), acpP (H8S55_07885, A0A8J6J4W8)
